Protein homeostasis > ubiquitin-proteasome system > ubiquitin-fold protein deconjugation > ubiquitin deconjugation > UBP deubiquitinase activities > deubiquitinase (UBP6-7)
Magnolia biondii, MapMan bin assignment (PLAZA 5.0)

Identifier: 19.2.3.1.1.4
Parent bin: Protein homeostasis > ubiquitin-proteasome system > ubiquitin-fold protein deconjugation > ubiquitin deconjugation > UBP deubiquitinase activities

Genes assigned to this bin (1):
- MBI04_g06225_MAGBIO
